# Butanoate metabolism - Clostridiales bacterium FE2010
KEGG pathway cbaf00650
Organism: Clostridiales bacterium FE2010 (Prokaryotes > Bacteria > Clostridia > unclassified Eubacteriales)
Projected from a reference pathway through KEGG orthologs, so not all of it need apply to this organism.
Class: Metabolism > Carbohydrate metabolism

## Reactions
* Pyruvate => Acetyl-CoA. 2 Reduced ferredoxin + Acetyl-CoA + CO2 + 2 H+ <=> 2 Oxidized ferredoxin + Pyruvate + CoA (R01196, EC 1.2.7.1, 1.2.7.11). Catalysed by pyruvate ferredoxin oxidoreductase alpha subunit: porA (JS518_08815); pyruvate ferredoxin oxidoreductase beta subunit: JS518_08820; pyruvate ferredoxin oxidoreductase delta subunit: JS518_08810; pyruvate ferredoxin oxidoreductase gamma subunit: JS518_08805; 2-oxoglutarate/2-oxoacid ferredoxin oxidoreductase subunit alpha: JS518_08380; 2-oxoglutarate/2-oxoacid ferredoxin oxidoreductase subunit beta: JS518_08375; pyruvate-ferredoxin/flavodoxin oxidoreductase: nifJ (JS518_14610).
* Butanal => Butanoyl-CoA. Butanal + CoA + NAD+ <=> Butanoyl-CoA + NADH + H+ (R01172, EC 1.2.1.10). Catalysed by acetaldehyde dehydrogenase / alcohol dehydrogenase: adhE (JS518_01270).
* Butanoic acid <=> Butanoylphosphate. ATP + Butanoic acid <=> ADP + Butanoylphosphate (R01688, EC 2.7.2.7). Catalysed by butyrate kinase: buk (JS518_00560).
* Glutaconyl-1-CoA => Crotonoyl-CoA. Glutaconyl-1-CoA <=> Crotonoyl-CoA + CO2 (R03028, EC 1.3.8.6, 7.2.4.5). Catalysed by carboxybiotin decarboxylase: JS518_03940; glutaconyl-CoA/methylmalonyl-CoA decarboxylase subunit gamma: JS518_03935.
* Butanal <=> 1-Butanol. Butanal + NADH + H+ <=> 1-Butanol + NAD+ (R03544, EC 1.1.1.-). Catalysed by butanol dehydrogenase: JS518_06730.
* Butanal <=> 1-Butanol. Butanal + NADPH + H+ <=> 1-Butanol + NADP+ (R03545, EC 1.1.1.-). Catalysed by butanol dehydrogenase: JS518_06730.

## Compounds on the reference map, across all species
Pyruvate; Acetyl-CoA; L-Glutamate; 2-Oxoglutarate; Succinate; Succinyl-CoA; Fumarate; Methanol; Butanoyl-CoA; Acetoacetate; Acetone; Succinate semialdehyde; Butanoic acid; Acetoacetyl-CoA; 4-Aminobutanoate; (S)-3-Hydroxy-3-methylglutaryl-CoA; (R)-Malate; Diacetyl; (R)-Acetoin; Crotonoyl-CoA; 4-Hydroxybutanoic acid; (R)-3-Hydroxybutanoate; (S)-3-Hydroxybutanoyl-CoA; Maleic acid; Butanal; (S)-Acetoin; Propan-2-ol; Vinylacetyl-CoA; Glutaconyl-1-CoA; Butanoylphosphate; 2-Hydroxyglutarate; (R,R)-Butane-2,3-diol; (S,S)-Butane-2,3-diol; 2-Hydroxyglutaryl-CoA; (R)-3-Hydroxybutanoyl-CoA; (R)-3-((R)-3-Hydroxybutanoyloxy)butanoate; (S)-2-Acetolactate; 1-Butanol; Poly-beta-hydroxybutyrate; 3-Butynoate; 3-Butyn-1-al; 3-Butyn-1-ol; 4-Hydroxybutyryl-CoA; Methyl acetate; meso-2,3-Butanediol; Propane; Butane

## Related pathways
* Glycolysis / Gluconeogenesis; Citrate cycle (TCA cycle); Alanine, aspartate and glutamate metabolism; Arginine and proline metabolism; Pyruvate metabolism; Vitamin B6 metabolism
